Cysteine degradation

Organism: Amborella trichopoda
Source: Plant Reactome R-ATR-1119612; GO: L-cysteine catabolic process (GO:0019448)

Inferred computationally, by protein orthology, from the curated rice pathway; names of forms and residue numbers follow that pathway's proteins.

Part of: Amino acid catabolism

Steps (the source gives no order; links and order are inferred where one step's product is used by another):

Step 1. Formation of sulfite
S-sulfanylglutathione + H2O + O2 -> sulfite(2-) + GSH
Takes place in: mitochondrial matrix
Catalysed by: GLY3, sulfur dioxygenase activity (EC 1.13.11.18)
Where:
  GSH = glutathione
Next: step 2

Step 2. Conversion of sulfite to sulfate
H2O + sulfite(2-) + O2 -> H2O2 + SO4(2-)
Takes place in: mitochondrial matrix
Catalysed by: SOX, sulfite oxidase activity (EC 1.8.3.1)
Where:
  SO4(2-) = sulfate

Step 3. Conversion of L-Cys to L-Ala
a protein L-cysteine + L-Cys -> L-Ala + a protein-S-sulfanylcysteine
Takes place in: mitochondrial matrix
Catalysed by: NFS1, cysteine desulfurase activity (EC 2.8.1.7)
Where:
  L-Cys = L-cysteine zwitterion
  L-Ala = L-alanine zwitterion

Step 4. Conversion of L-Cys to sulfide
H2O + L-Cys -> NH3 + S(2-) + PYR
Takes place in: peroxisomal matrix
Catalysed by: LCD, L-cysteine desulfhydrase activity (EC 4.4.1.1)
Where:
  S(2-) = sulfide(2-)
  PYR = pyruvate

Step 5. Conversion of L-Cys to sulfide
H2O + L-Cys -> NH3 + PYR + S(2-)
Takes place in: cytosol
Catalysed by: LCD, L-cysteine desulfhydrase activity (EC 4.4.1.1)

Step 6. Conversion of 3-mercaptopyruvate to pyruvate
3MPYR + HCN -> HSCN + PYR
Takes place in: mitochondrial matrix
Catalysed by: MST1 [cytosol], 3-mercaptopyruvate sulfurtransferase activity (EC 2.8.1.2)
Where:
  3MPYR = 3-mercaptopyruvate
  HCN = hydrogen cyanide
  HSCN = thiocyanate

Participating genes (5): GLY3, LCD, MST1, NFS1, SOX